Trehalose biosynthesis in Marinoscillum furvescens DSM 4134

Class: Glycan biosynthesis. Proteins placed by automatic annotation (unreviewed entries).

Member: alpha,alpha-trehalose-phosphate synthase (UDP-forming) (EC 2.4.1.15). Genes: C7460_102175 (A0A3D9L718)
  D-glucose 6-phosphate + UDP-alpha-D-glucose = alpha,alpha-trehalose 6-phosphate + UDP + H(+) [RHEA:18889]
